Organism: Oryza sativa ssp. japonica
Source: MapMan bin assignment (PLAZA 5.0)

Genes assigned to this bin (1):
- LOC4331514 (probable signal recognition particle 43 kDa protein, chloroplastic)

MapMan bin: Protein translocation > chloroplast > thylakoid membrane SRP insertion system > SRP43-SRP54 transit complex > component cpSRP43
Identifier: 23.1.7.3.1
Parent bin: Protein translocation > chloroplast > thylakoid membrane SRP insertion system > SRP43-SRP54 transit complex
